DTDP-L-rhamnose biosynthesis in Virgisporangium aliadipatigenens

Class: Carbohydrate biosynthesis. Proteins placed by automatic annotation (unreviewed entries).

Other members. Genes: Val02_05410 (A0A8J3YGJ5), rfbD (Val02_35780, A0A8J4DRW0)
